# Lysine biosynthesis - Chryseobacterium capnotolerans
KEGG pathway ccao00300
Organism: Chryseobacterium capnotolerans (Prokaryotes > Bacteria > Bacteroidota > Chryseobacterium)
Projected from a reference pathway through KEGG orthologs, so not all of it need apply to this organism.
Class: Metabolism > Amino acid metabolism

## Lysine biosynthesis, succinyl-DAP pathway, aspartate => lysine (module M00016, partly present)
1) L-Aspartate => 4-Phospho-L-aspartate. ATP + L-Aspartate <=> ADP + 4-Phospho-L-aspartate (R00480, EC 2.7.2.4). Catalysed by aspartate kinase: H5J24_04430; bifunctional aspartokinase / homoserine dehydrogenase 1: thrA (H5J24_02155), H5J24_19810.
2) 4-Phospho-L-aspartate => L-Aspartate 4-semialdehyde. L-Aspartate 4-semialdehyde + Orthophosphate + NADP+ <=> 4-Phospho-L-aspartate + NADPH + H+ (R02291, EC 1.2.1.11). Catalysed by aspartate-semialdehyde dehydrogenase: H5J24_21120.
3) L-Aspartate 4-semialdehyde => (2S,4S)-4-Hydroxy-2,3,4,5-tetrahydrodipicolinate. L-Aspartate 4-semialdehyde + Pyruvate <=> (2S,4S)-4-Hydroxy-2,3,4,5-tetrahydrodipicolinate + H2O (R10147, EC 4.3.3.7). Catalysed by 4-hydroxy-tetrahydrodipicolinate synthase: H5J24_09895, H5J24_18035.
4) (2S,4S)-4-Hydroxy-2,3,4,5-tetrahydrodipicolinate => 2,3,4,5-Tetrahydrodipicolinate. 2,3,4,5-Tetrahydrodipicolinate + NAD+ + H2O <=> (2S,4S)-4-Hydroxy-2,3,4,5-tetrahydrodipicolinate + NADH + H+ (R04198, EC 1.17.1.8). Catalysed by 4-hydroxy-tetrahydrodipicolinate reductase: dapB (H5J24_16545). Alternatively: 2,3,4,5-Tetrahydrodipicolinate + NADP+ + H2O <=> (2S,4S)-4-Hydroxy-2,3,4,5-tetrahydrodipicolinate + NADPH + H+ (R04199, EC 1.17.1.8). Catalysed by 4-hydroxy-tetrahydrodipicolinate reductase: dapB.
5) 2,3,4,5-Tetrahydrodipicolinate => N-Succinyl-2-L-amino-6-oxoheptanedioate. Succinyl-CoA + 2,3,4,5-Tetrahydrodipicolinate + H2O <=> CoA + N-Succinyl-2-L-amino-6-oxoheptanedioate (R04365, EC 2.3.1.117). Catalysed by 2,3,4,5-tetrahydropyridine-2,6-dicarboxylate N-succinyltransferase: H5J24_10325.
6) N-Succinyl-2-L-amino-6-oxoheptanedioate <=> N-Succinyl-LL-2,6-diaminoheptanedioate. Reaction R04475. No gene is listed for this step.
7) N-Succinyl-LL-2,6-diaminoheptanedioate => LL-2,6-Diaminoheptanedioate. Reaction R02734. No gene is listed for this step.
8) LL-2,6-Diaminoheptanedioate <=> meso-2,6-Diaminoheptanedioate (R02735, EC 5.1.1.7). Catalysed by diaminopimelate epimerase: H5J24_13260.
9) meso-2,6-Diaminoheptanedioate => L-Lysine. meso-2,6-Diaminoheptanedioate <=> L-Lysine + CO2 (R00451, EC 4.1.1.20). Catalysed by diaminopimelate decarboxylase: lysA (H5J24_23680).

## Further reactions
- UDP-N-acetylmuramoyl-L-alanyl-gamma-D-glutamyl-meso-2,6-diaminopimelate => UDP-N-acetylmuramoyl-L-alanyl-D-glutamyl-6-carboxy-L-lysyl-D-alanyl-D-alanine. ATP + UDP-N-acetylmuramoyl-L-alanyl-gamma-D-glutamyl-meso-2,6-diaminopimelate + D-Alanyl-D-alanine <=> ADP + Orthophosphate + UDP-N-acetylmuramoyl-L-alanyl-D-glutamyl-6-carboxy-L-lysyl-D-alanyl-D-alanine (R04617, EC 6.3.2.10). Catalysed by UDP-N-acetylmuramoyl-tripeptide--D-alanyl-D-alanine ligase: H5J24_04840.
- L-Homoserine <=> L-Aspartate 4-semialdehyde. L-Homoserine + NAD+ <=> L-Aspartate 4-semialdehyde + NADH + H+ (R01773, EC 1.1.1.3). Catalysed by bifunctional aspartokinase / homoserine dehydrogenase 1: thrA, H5J24_19810.
- L-Homoserine <=> L-Aspartate 4-semialdehyde. L-Homoserine + NADP+ <=> L-Aspartate 4-semialdehyde + NADPH + H+ (R01775, EC 1.1.1.3). Catalysed by bifunctional aspartokinase / homoserine dehydrogenase 1: thrA, H5J24_19810.
